Pathway: Phosphatidylinositol signaling system - Acyrthosiphon pisum (pea aphid)
KEGG pathway api04070
Organism: Acyrthosiphon pisum (pea aphid) (Eukaryotes > Animals > Insects > other Insecta)
Derived from the reference map by orthology, which does not show that the pathway is active here.
Class: Environmental Information Processing > Signal transduction

Reactions:
  1D-myo-Inositol 3-phosphate => myo-Inositol. 1D-myo-Inositol 3-phosphate + H2O <=> myo-Inositol + Orthophosphate (R01187, EC 3.1.3.25). Catalysed by myo-inositol-1(or 4)-monophosphatase: 100168304, 100169259.
  myo-Inositol + CDP-diacylglycerol => 1-Phosphatidyl-D-myo-inositol. CDP-diacylglycerol + myo-Inositol <=> CMP + 1-Phosphatidyl-D-myo-inositol (R01802, EC 2.7.8.11). Catalysed by CDP-diacylglycerol--inositol 3-phosphatidyltransferase: Pis (100165692).
  1-Phosphatidyl-D-myo-inositol => 1,2-Diacyl-sn-glycerol + Inositol 1-phosphate. 1-Phosphatidyl-D-myo-inositol + H2O <=> Inositol 1-phosphate + 1,2-Diacyl-sn-glycerol (R03332, EC 3.1.4.11). Catalysed by phosphatidylinositol phospholipase C, gamma-1: sl (100166969); phosphatidylinositol phospholipase C, beta: norpA (100162131), Plc21C (100166756); phosphatidylinositol phospholipase C, gamma-2: 100161327; phosphatidylinositol phospholipase C, epsilon: 100168206.
  Inositol 1-phosphate => myo-Inositol. Inositol 1-phosphate + H2O <=> myo-Inositol + Orthophosphate (R01185, EC 3.1.3.25). Catalysed by myo-inositol-1(or 4)-monophosphatase: 100168304, 100169259.
  1,2-Diacyl-sn-glycerol => Phosphatidate. ATP + 1,2-Diacyl-sn-glycerol <=> ADP + Phosphatidate (R02240, EC 2.7.1.107). Catalysed by diacylglycerol kinase (ATP): 100160810, 100163089, 100163751, 100166369, 100568607, 115034312.
  Phosphatidate => CDP-diacylglycerol. CTP + Phosphatidate <=> Diphosphate + CDP-diacylglycerol (R01799, EC 2.7.7.41). Catalysed by phosphatidate cytidylyltransferase: Cds (100163059).
  1-Phosphatidyl-D-myo-inositol => 1-Phosphatidyl-1D-myo-inositol 4-phosphate. ATP + 1-Phosphatidyl-D-myo-inositol <=> ADP + 1-Phosphatidyl-1D-myo-inositol 4-phosphate (R03361, EC 2.7.1.67). Catalysed by phosphatidylinositol 4-kinase A: Pi4KIIIalpha (100160263); phosphatidylinositol 4-kinase type 2: Pi4KIIalpha (100163132); phosphatidylinositol 4-kinase B: fwd (100160544).
  1-Phosphatidyl-1D-myo-inositol 4-phosphate => 1-Phosphatidyl-D-myo-inositol 4,5-bisphosphate. ATP + 1-Phosphatidyl-1D-myo-inositol 4-phosphate <=> ADP + 1-Phosphatidyl-D-myo-inositol 4,5-bisphosphate (R03469, EC 2.7.1.68). Catalysed by 1-phosphatidylinositol-4-phosphate 5-kinase: 100161889, 100167842, 115034895.
  1-Phosphatidyl-D-myo-inositol 4,5-bisphosphate => D-myo-Inositol 1,4,5-trisphosphate + 1,2-Diacyl-sn-glycerol. 1-Phosphatidyl-D-myo-inositol 4,5-bisphosphate + H2O <=> D-myo-Inositol 1,4,5-trisphosphate + 1,2-Diacyl-sn-glycerol (R03435, EC 3.1.4.11). Catalysed by phosphatidylinositol phospholipase C, gamma-1: sl; phosphatidylinositol phospholipase C, beta: norpA, Plc21C; phosphatidylinositol phospholipase C, gamma-2: 100161327; phosphatidylinositol phospholipase C, epsilon: 100168206.
  D-myo-Inositol 1,4,5-trisphosphate => 1D-myo-Inositol 1,4-bisphosphate. D-myo-Inositol 1,4,5-trisphosphate + H2O <=> 1D-myo-Inositol 1,4-bisphosphate + Orthophosphate (R03394, EC 3.1.3.56). Catalysed by inositol polyphosphate 5-phosphatase INPP5A: 5PtaseI (100164713).
  1D-myo-Inositol 1,4-bisphosphate => myo-Inositol 4-phosphate. 1D-myo-Inositol 1,3,4-trisphosphate + H2O <=> D-myo-Inositol 3,4-bisphosphate + Orthophosphate (R03427, EC 3.1.3.57). Catalysed by inositol polyphosphate 1-phosphatase: Ipp (100162683), 103308779.
  myo-Inositol 4-phosphate => myo-Inositol. myo-Inositol 4-phosphate + H2O <=> myo-Inositol + Orthophosphate (R01186, EC 3.1.3.25). Catalysed by myo-inositol-1(or 4)-monophosphatase: 100168304, 100169259.
  D-myo-Inositol 1,4,5-trisphosphate => 1D-myo-Inositol 1,3,4,5-tetrakisphosphate. ATP + D-myo-Inositol 1,4,5-trisphosphate <=> ADP + 1D-myo-Inositol 1,3,4,5-tetrakisphosphate (R03433, EC 2.7.1.127). Catalysed by 1D-myo-inositol-triphosphate 3-kinase: IP3K1 (100164481), IP3K2 (100165797).
  1D-myo-Inositol 1,3,4,5-tetrakisphosphate => 1D-myo-Inositol 1,3,4-trisphosphate. 1D-myo-Inositol 1,3,4,5-tetrakisphosphate + H2O <=> 1D-myo-Inositol 1,3,4-trisphosphate + Orthophosphate (R03430, EC 3.1.3.56). Catalysed by inositol polyphosphate 5-phosphatase INPP5A: 5PtaseI.
  1D-myo-Inositol 1,3,4-trisphosphate => D-myo-Inositol 3,4-bisphosphate. 1D-myo-Inositol 1,4-bisphosphate + H2O <=> myo-Inositol 4-phosphate + Orthophosphate (R03393, EC 3.1.3.57). Catalysed by inositol polyphosphate 1-phosphatase: Ipp, 103308779.
  1D-myo-Inositol 1,3,4-trisphosphate => 1D-myo-Inositol 1,3,4,6-tetrakisphosphate. ATP + 1D-myo-Inositol 1,3,4-trisphosphate <=> ADP + 1D-myo-Inositol 1,3,4,6-tetrakisphosphate (R03429, EC 2.7.1.159). Catalysed by inositol-1,3,4-trisphosphate 5/6-kinase / inositol-tetrakisphosphate 1-kinase: 100159102.
  1D-myo-Inositol 1,3,4,6-tetrakisphosphate => 1D-myo-Inositol 1,3,4,5,6-pentakisphosphate. ATP + 1D-myo-Inositol 1,3,4,6-tetrakisphosphate <=> ADP + 1D-myo-Inositol 1,3,4,5,6-pentakisphosphate (R03478, EC 2.7.1.140). Catalysed by inositol-polyphosphate multikinase: 100166192.
  Phytic acid => 1-Diphosinositol pentakisphosphate. ATP + Phytic acid <=> ADP + 1-Diphosinositol pentakisphosphate (R05799, EC 2.7.4.24). Catalysed by inositol-hexakisphosphate/diphosphoinositol-pentakisphosphate 1-kinase: 100160929.
  5-PP-InsP5 => 1D-myo-Inositol 1,5-bis(diphosphate) 2,3,4,6-tetrakisphosphate. ATP + 5-PP-InsP5 <=> ADP + 1D-myo-Inositol 1,5-bis(diphosphate) 2,3,4,6-tetrakisphosphate (R08964, EC 2.7.4.24). Catalysed by inositol-hexakisphosphate/diphosphoinositol-pentakisphosphate 1-kinase: 100160929.
  1D-myo-Inositol 1,3,4,5-tetrakisphosphate => 1D-myo-Inositol 1,3,4,5,6-pentakisphosphate. ATP + 1D-myo-Inositol 1,3,4,5-tetrakisphosphate <=> ADP + 1D-myo-Inositol 1,3,4,5,6-pentakisphosphate (R10953, EC 2.7.1.151). Catalysed by inositol-polyphosphate multikinase: 100166192.
  D-myo-Inositol 1,4,5-trisphosphate => 1D-myo-Inositol 1,4,5,6-tetrakisphosphate. ATP + D-myo-Inositol 1,4,5-trisphosphate <=> ADP + 1D-myo-Inositol 1,4,5,6-tetrakisphosphate (R05800, EC 2.7.1.151). Catalysed by inositol-polyphosphate multikinase: 100166192.
  1D-myo-Inositol 1,4,5,6-tetrakisphosphate => 1D-myo-Inositol 1,3,4,5,6-pentakisphosphate. ATP + 1D-myo-Inositol 1,4,5,6-tetrakisphosphate <=> ADP + 1D-myo-Inositol 1,3,4,5,6-pentakisphosphate (R05801, EC 2.7.1.151). Catalysed by inositol-polyphosphate multikinase: 100166192.
  1-Phosphatidyl-D-myo-inositol 4,5-bisphosphate => 1-Phosphatidyl-1D-myo-inositol 4-phosphate. 1-Phosphatidyl-D-myo-inositol 4,5-bisphosphate + H2O <=> 1-Phosphatidyl-1D-myo-inositol 4-phosphate + Orthophosphate (R04404, EC 3.1.3.36). Catalysed by inositol polyphosphate 5-phosphatase INPP5B/F: Ocrl (100159919); inositol polyphosphate 5-phosphatase INPP5E: INPP5E (100160684); synaptojanin: 100162237.
  1-Phosphatidyl-1D-myo-inositol 4-phosphate => 1-Phosphatidyl-1D-myo-inositol 3,4-bisphosphate. ATP + 1-Phosphatidyl-1D-myo-inositol 4-phosphate <=> ADP + 1-Phosphatidyl-1D-myo-inositol 3,4-bisphosphate (R05795, EC 2.7.1.154). Catalysed by phosphatidylinositol-4-phosphate 3-kinase: Pi3K68D (100160780); phosphoinositide-3-kinase regulatory subunit alpha/beta/delta: 100160876, 100164045.
  1-Phosphatidyl-1D-myo-inositol 3-phosphate => 1-Phosphatidyl-D-myo-inositol. 1-Phosphatidyl-1D-myo-inositol 3-phosphate + H2O <=> 1-Phosphatidyl-D-myo-inositol + Orthophosphate (R03363, EC 3.1.3.67). Catalysed by phosphatidylinositol-3,4,5-trisphosphate 3-phosphatase and dual-specificity protein phosphatase PTEN: Pten (100163194).
  1-Phosphatidyl-D-myo-inositol => 1-Phosphatidyl-1D-myo-inositol 3-phosphate. ATP + 1-Phosphatidyl-D-myo-inositol <=> ADP + 1-Phosphatidyl-1D-myo-inositol 3-phosphate (R03362, EC 2.7.1.137, 2.7.1.154). Catalysed by phosphatidylinositol 3-kinase: Pi3K59F (100166620); phosphatidylinositol-4-phosphate 3-kinase: Pi3K68D; phosphoinositide-3-kinase regulatory subunit alpha/beta/delta: 100160876, 100164045.
  1-Phosphatidyl-1D-myo-inositol 3-phosphate => 1-Phosphatidyl-1D-myo-inositol 3,5-bisphosphate. ATP + 1-Phosphatidyl-1D-myo-inositol 3-phosphate <=> ADP + 1-Phosphatidyl-1D-myo-inositol 3,5-bisphosphate (R05802, EC 2.7.1.150). Catalysed by 1-phosphatidylinositol-3-phosphate 5-kinase: fab1 (100161846).
  1-Phosphatidyl-1D-myo-inositol 3,5-bisphosphate => 1-Phosphatidyl-1D-myo-inositol 5-phosphate. 1-Phosphatidyl-1D-myo-inositol 3,5-bisphosphate + H2O <=> 1-Phosphatidyl-1D-myo-inositol 5-phosphate + Orthophosphate (R10928, EC 3.1.3.95). Catalysed by myotubularin-related protein 1/2: mtm (100160591); myotubularin-related protein 3/4: 100167896; myotubularin-related protein 6/7/8: Mtmr6 (100169408); myotubularin-related protein 14: EDTP (100163933).
  1-Phosphatidyl-1D-myo-inositol 5-phosphate => 1-Phosphatidyl-D-myo-inositol 4,5-bisphosphate. ATP + 1-Phosphatidyl-1D-myo-inositol 5-phosphate <=> ADP + 1-Phosphatidyl-D-myo-inositol 4,5-bisphosphate (R05803, EC 2.7.1.149). Catalysed by 1-phosphatidylinositol-5-phosphate 4-kinase: PIP4K (100164484).
  1-Phosphatidyl-D-myo-inositol 4,5-bisphosphate => Phosphatidylinositol-3,4,5-trisphosphate. ATP + 1-Phosphatidyl-D-myo-inositol 4,5-bisphosphate <=> ADP + Phosphatidylinositol-3,4,5-trisphosphate (R04545, EC 2.7.1.153). Catalysed by phosphatidylinositol-4,5-bisphosphate 3-kinase catalytic subunit alpha/beta/delta: Pi3K92E (100160001); phosphoinositide-3-kinase regulatory subunit alpha/beta/delta: 100160876, 100164045.
  Phosphatidylinositol-3,4,5-trisphosphate => 1-Phosphatidyl-D-myo-inositol 4,5-bisphosphate. Phosphatidylinositol-3,4,5-trisphosphate + H2O <=> 1-Phosphatidyl-D-myo-inositol 4,5-bisphosphate + Orthophosphate (R04513, EC 3.1.3.67). Catalysed by phosphatidylinositol-3,4,5-trisphosphate 3-phosphatase and dual-specificity protein phosphatase PTEN: Pten.
  1-Phosphatidyl-D-myo-inositol 4,5-bisphosphate => 1-Phosphatidyl-1D-myo-inositol 5-phosphate. 1-Phosphatidyl-D-myo-inositol 4,5-bisphosphate + H2O <=> 1-Phosphatidyl-1D-myo-inositol 5-phosphate + Orthophosphate (R08981, EC 3.1.3.78). Catalysed by phosphatidylinositol-4,5-bisphosphate 4-phosphatase: 100164628.
  Phosphatidylinositol-3,4,5-trisphosphate => 1-Phosphatidyl-1D-myo-inositol 3,4-bisphosphate. Phosphatidylinositol-3,4,5-trisphosphate + H2O <=> 1-Phosphatidyl-1D-myo-inositol 3,4-bisphosphate + Orthophosphate (R09827, EC 3.1.3.36). Catalysed by inositol polyphosphate 5-phosphatase INPP5B/F: Ocrl; inositol polyphosphate 5-phosphatase INPP5E: INPP5E; synaptojanin: 100162237.
  1-Phosphatidyl-1D-myo-inositol 4-phosphate => 1,2-Diacyl-sn-glycerol + 1D-myo-Inositol 1,4-bisphosphate. 1-Phosphatidyl-1D-myo-inositol 4-phosphate + H2O <=> 1D-myo-Inositol 1,4-bisphosphate + 1,2-Diacyl-sn-glycerol (R10952, EC 3.1.4.11). Catalysed by phosphatidylinositol phospholipase C, gamma-1: sl; phosphatidylinositol phospholipase C, beta: norpA, Plc21C; phosphatidylinositol phospholipase C, gamma-2: 100161327; phosphatidylinositol phospholipase C, epsilon: 100168206.
  1-Phosphatidyl-1D-myo-inositol 4-phosphate => 1-Phosphatidyl-D-myo-inositol. 1-Phosphatidyl-1D-myo-inositol 4-phosphate + H2O <=> 1-Phosphatidyl-D-myo-inositol + Orthophosphate (R11680, EC 3.1.3.-). Catalysed by phosphatidylinositol 4-phosphatase: Sac1 (100159265).
  1-Phosphatidyl-D-myo-inositol => 1-Phosphatidyl-1D-myo-inositol 5-phosphate. ATP + 1-Phosphatidyl-D-myo-inositol <=> ADP + 1-Phosphatidyl-1D-myo-inositol 5-phosphate (R10951, EC 2.7.1.150). Catalysed by 1-phosphatidylinositol-3-phosphate 5-kinase: fab1.

Other genes on the map:
  100160824: putative inositol monophosphatase 3 [K15759; EC 3.1.3.7]
  Itpr (100163622): inositol 1,4,5-trisphosphate receptor [K04958]
  Pkc53E (100161464): calcium-dependent protein kinase C isoform X3 [K02677; EC 2.7.11.13]
  Cam (100144912): calmodulin [K02183]
  100160360: calmodulin [K02183]
  100161899: calmodulin-A [K02183]
  100162151: neo-calmodulin isoform X1 [K02183]
